Organism: Triticum turgidum
Source: MapMan bin assignment (PLAZA 5.0)

Carotenoid isomerase (1):
TRITD7Av1G226310

Carotenoid cleavage dioxygenase (2):
TRITD2Bv1G204570, TRITD2Av1G243980

Carotenoid cleavage dioxygenase (5):
TRITD3Av1G020620, TRITD3Av1G181880, TRITD3Bv1G024020, TRITD3Bv1G162510, TRITD6Bv1G003130

Monooxygenase (5):
TRITD3Av1G259240, TRITD3Bv1G024050, TRITD4Av1G227050, TRITD4Bv1G179270, TRITD7Bv1G150410

Oxidoreductase (2):
TRITD3Bv1G248930, TRITD3Av1G255720

MapMan bin: Phytohormone action > strigolactone > biosynthesis
Identifier: 11.9.1
Parent bin: Phytohormone action > strigolactone
Child terms with annotated genes: Phytohormone action > strigolactone > biosynthesis > carotenoid isomerase (DWARF27) (1); Phytohormone action > strigolactone > biosynthesis > carotenoid cleavage dioxygenase (CCD7) (2); Phytohormone action > strigolactone > biosynthesis > carotenoid cleavage dioxygenase (CCD8) (5); Phytohormone action > strigolactone > biosynthesis > monooxygenase (MAX1) (5); Phytohormone action > strigolactone > biosynthesis > oxidoreductase (LBO) (2)
